Riboflavin metabolism - Terrilactibacillus sp. S3-3
KEGG pathway tei00740
Organism: Terrilactibacillus sp. S3-3 (Prokaryotes > Bacteria > Bacilli > Terrilactibacillus)
Genes are placed on KEGG's reference pathway by orthology. The organism may not use every step.
Only part of this genome's gene assignments is listed here.
Class: Metabolism > Metabolism of cofactors and vitamins

Reactions:
  6,7-Dimethyl-8-(D-ribityl)lumazine => Riboflavin. 2 6,7-Dimethyl-8-(D-ribityl)lumazine <=> Riboflavin + 5-Amino-6-(1-D-ribitylamino)uracil (R00066, EC 2.5.1.9). Catalysed by riboflavin synthase: ribE (QS257_06070).
  FMN => Reduced FMN. Reduced FMN + NADP+ <=> FMN + NADPH + H+ (R05706, EC 1.5.1.38). Catalysed by FMN reductase: QS257_02720.
  Dimethylallyl diphosphate => Dimethylallyl phosphate. Dimethylallyl diphosphate + H2O <=> Dimethylallyl phosphate + Orthophosphate (R12896, EC 3.6.1.-). Catalysed by ADP-ribose diphosphatase: QS257_10360.
